A6K873
Organism: Rattus norvegicus (translated from human by orthology)
Modification: phosphorylation
Evidence: text mining, prediction, high-throughput screens or automatic expansion of pathway diagrams; not curated as such by hand; the effect may be indirect

Proteins and sites reported downstream:
- Mapk14: Thr180 [Reactome]; Tyr182 [Reactome]